Pathway: Fluorobenzoate degradation - Marinovum algicola
KEGG pathway malg00364
Organism: Marinovum algicola (Prokaryotes > Bacteria > Alphaproteobacteria > Marinovum)
Genes are placed on KEGG's reference pathway by orthology. The organism may not use every step.
Class: Metabolism > Xenobiotics biodegradation and metabolism

Reactions
  5-Fluoromuconolactone => 2-Maleylacetate. 5-Fluoromuconolactone + H2O <=> 2-Maleylacetate + Hydrofluoric acid (R08120, EC 3.1.1.45). Catalysed by carboxymethylenebutenolidase: MALG_02501.
  4-Fluoromuconolactone => 2-Maleylacetate. 4-Fluoromuconolactone + H2O <=> 2-Maleylacetate + Hydrofluoric acid (R08121, EC 3.1.1.45). Catalysed by carboxymethylenebutenolidase: MALG_02501.
